Solute transport > primary active transport > P-type ATPase superfamily > P5 family
Solanum lycopersicum, MapMan bin assignment (PLAZA 5.0)

Identifier: 24.1.2.5
Parent bin: Solute transport > primary active transport > P-type ATPase superfamily
Child terms with annotated genes: Solute transport > primary active transport > P-type ATPase superfamily > P5 family > P5-type cation-transporting ATPase (MIA) (1)

Solute transport > primary active transport > P-type ATPase superfamily > P5 family > P5-type cation-transporting ATPase (MIA) (1):
LOC101249766
